Organism: Mus musculus
Source: Rat Genome Database Pathway Ontology annotations
Evidence codes: IEA electronic annotation

Genes annotated directly: IEA from KEGG (137):
- Egfr (epidermal growth factor receptor)
- Gsk3b (glycogen synthase kinase 3 beta)
- Rela (Rela proto-oncogene, NFKB subunit)
- Cldn7 (claudin 7)
- Jak1 (Janus kinase 1)
- Cdkn1a (cyclin dependent kinase inhibitor 1A)
- Cldn34c4 (claudin 34C4)
- Stat3 (signal transducer and activator of transcription 3)
- Ppp2r2c (protein phosphatase 2, regulatory subunit B, gamma)
- Irf9 (interferon regulatory factor 9)
- Ppp2r1a (protein phosphatase 2, regulatory subunit A, alpha)
- Oas2 (2'-5' oligoadenylate synthetase 2)
- Ifnb1 (interferon beta 1, fibroblast)
- Ikbke (inhibitor of kappaB kinase epsilon)
- Ticam1 (TIR domain containing adaptor molecule 1)
- Eif2ak4 (eukaryotic translation initiation factor 2 alpha kinase 4)
- Cldn23 (claudin 23)
- Ifna13 (interferon alpha 13)
- Chuk (conserved helix-loop-helix ubiquitous kinase)
- Nfkbia (nuclear factor of kappa light polypeptide gene enhancer in B cells inhibitor, alpha)
- Ifna1 (interferon alpha 1)
- Kras (Kras proto-oncogene, GTPase)
- Cldn6 (claudin 6)
- Cldn34d (claudin 34D)
- Pik3r3 (phosphoinositide-3-kinase regulatory subunit 3)
- Traf2 (TNF receptor-associated factor 2)
- Nr1h3 (nuclear receptor subfamily 1, group H, member 3)
- Socs3 (suppressor of cytokine signaling 3)
- Ripk1 (receptor (TNFRSF)-interacting serine-threonine kinase 1)
- Tbk1 (TANK-binding kinase 1)
- Mapk14 (mitogen-activated protein kinase 14)
- Nfkb1 (nuclear factor of kappa light polypeptide gene enhancer in B cells 1, p105)
- Pdk1 (pyruvate dehydrogenase kinase, isoenzyme 1)
- Ifit1 (interferon-induced protein with tetratricopeptide repeats 1)
- Ikbkg (inhibitor of kappaB kinase gamma)
- Cldn14 (claudin 14)
- Cldn2 (claudin 2)
- Ifnar2 (interferon (alpha and beta) receptor 2)
- Mapk9 (mitogen-activated protein kinase 9)
- Pik3cg (phosphatidylinositol-4,5-bisphosphate 3-kinase catalytic subunit gamma)
- Pik3r1 (phosphoinositide-3-kinase regulatory subunit 1)
- Ifit1bl1 (interferon induced protein with tetratricpeptide repeats 1B like 1)
- Rigi (RNA sensor RIG-I)
- Cldn17 (claudin 17)
- Bad (BCL2-associated agonist of cell death)
- Braf (B-Raf proto-oncogene, serine/threonine kinase)
- Oas1a (2'-5' oligoadenylate synthetase 1A)
- Tnfrsf1a (tumor necrosis factor receptor superfamily, member 1a)
- Stat2 (signal transducer and activator of transcription 2)
- Cldn5 (claudin 5)
- Ppp2r2a (protein phosphatase 2, regulatory subunit B, alpha)
- Cldn4 (claudin 4)
- Cldn15 (claudin 15)
- Cldn16 (claudin 16)
- Cldn3 (claudin 3)
- Rxra (retinoid X receptor alpha)
- Pias2 (protein inhibitor of activated STAT 2)
- Cldn1 (claudin 1)
- Pias3 (protein inhibitor of activated STAT 3)
- Scarb1 (scavenger receptor class B, member 1)
- Eif2ak3 (eukaryotic translation initiation factor 2 alpha kinase 3)
- Oas3 (2'-5' oligoadenylate synthetase 3)
- Eif2ak1 (eukaryotic translation initiation factor 2 alpha kinase 1)
- Sos2 (SOS Ras/Rho guanine nucleotide exchange factor 2)
- Trp53 (transformation related protein 53)
- Ifnar1 (interferon (alpha and beta) receptor 1)
- Cldn19 (claudin 19)
- Akt1 (Akt serine/threonine kinase 1)
- Stat1 (signal transducer and activator of transcription 1)
- Eif3e (eukaryotic translation initiation factor 3, subunit E)
- Ldlr (low density lipoprotein receptor)
- Egf (epidermal growth factor)
- Cldn10 (claudin 10)
- Mapk12 (mitogen-activated protein kinase 12)
- Pik3r2 (phosphoinositide-3-kinase regulatory subunit 2)
- Pias4 (protein inhibitor of activated STAT 4)
- Mapk10 (mitogen-activated protein kinase 10)
- Ifna9 (interferon alpha 9)
- Irf7 (interferon regulatory factor 7)
- Traf3 (TNF receptor-associated factor 3)
- Mapk1 (mitogen-activated protein kinase 1)
- Eif2s1 (eukaryotic translation initiation factor 2, subunit 1 alpha)
- Tyk2 (tyrosine kinase 2)
- Ifna4 (interferon alpha 4)
- Pik3cb (phosphatidylinositol-4,5-bisphosphate 3-kinase catalytic subunit beta)
- Cldn8 (claudin 8)
- Ppp2r1b (protein phosphatase 2, regulatory subunit A, beta)
- Araf (Araf proto-oncogene, serine/threonine kinase)
- Pik3r5 (phosphoinositide-3-kinase regulatory subunit 5)
- Psme3 (proteaseome (prosome, macropain) activator subunit 3 (PA28 gamma, Ki))
- Ifnab (interferon alpha B)
- Rnasel (ribonuclease L (2', 5'-oligoisoadenylate synthetase-dependent))
- Ppp2ca (protein phosphatase 2 (formerly 2A), catalytic subunit, alpha isoform)
- Akt2 (Akt serine/threonine kinase 2)
- Hras (Hras proto-oncogene, GTPase)
- Irf3 (interferon regulatory factor 3)
- Irf1 (interferon regulatory factor 1)
- Mapk3 (mitogen-activated protein kinase 3)
- Cldn22 (claudin 22)
- Ikbkb (inhibitor of kappaB kinase beta)
- Ppp2r2d (protein phosphatase 2, regulatory subunit B, delta)
- Cldn11 (claudin 11)
- Ifna15 (interferon alpha 15)
- Mapk13 (mitogen-activated protein kinase 13)
- Mavs (mitochondrial antiviral signaling protein)
- Eif2ak2 (eukaryotic translation initiation factor 2-alpha kinase 2)
- Ifna7 (interferon alpha 7)
- Ifna5 (interferon alpha 5)
- Ppp2cb (protein phosphatase 2 (formerly 2A), catalytic subunit, beta isoform)
- Ifna11 (interferon alpha 11)
- Ifna14 (interferon alpha 14)
- Ifna2 (interferon alpha 2)
- Traf6 (TNF receptor-associated factor 6)
- Pias1 (protein inhibitor of activated STAT 1)
- Ppara (peroxisome proliferator activated receptor alpha)
- Ppp2r2b (protein phosphatase 2, regulatory subunit B, beta)
- Tradd (TNFRSF1A-associated via death domain)
- Cldn9 (claudin 9)
- Tnf (tumor necrosis factor)
- Sos1 (SOS Ras/Rac guanine nucleotide exchange factor 1)
- Grb2 (growth factor receptor bound protein 2)
- Cldn18 (claudin 18)
- Ifna12 (interferon alpha 12)
- Cldn20 (claudin 20)
- Nras (Nras proto-oncogene, GTPase)
- Pik3ca (phosphatidylinositol-4,5-bisphosphate 3-kinase catalytic subunit alpha)
- Ocln (occludin)
- Cd81 (CD81 antigen)
- Ifna6 (interferon alpha 6)
- Oas1b (2'-5' oligoadenylate synthetase 1B)
- Pik3cd (phosphatidylinositol-4,5-bisphosphate 3-kinase catalytic subunit delta)
- Mapk11 (mitogen-activated protein kinase 11)
- Tlr3 (toll-like receptor 3)
- Raf1 (Raf1 proto-oncogene, serine/threonine kinase)
- Mapk8 (mitogen-activated protein kinase 8)
- Cldn13 (claudin 13)
- Akt3 (Akt serine/threonine kinase 3)

Pathway: hepatitis C pathway
The hepatitis C virus is the causative agent of hepatitis C, a chronic liver disease in humans. The virus interferes with several signaling and regulatory pathways in the host cells.
Identifier: PW:0001055
Synonyms: chronic hepatitis C pathway; hepatitis C infection pathway; hepatitis C virus infection pathway; hepatitis nonA nonB pathway; NANBH pathway; Viral hepatitis C pathway
Parent terms: is a infectious disease pathway
